Trav5d-4
Organism: Mus musculus (translated from human by orthology)
Identifier: Q5R1F6

Regulation collected from pathway and interaction resources:
- Foxp3 (Forkhead box protein P3) regulates transcription of Trav5d-4 [HTRIdb; PMID 20554955]